Organism: Gossypium davidsonii. Proteins placed by automatic annotation (unreviewed entries).

Sub-pathway: CoA from (R)-pantothenate
Step 1 of 5: pantothenate kinase (EC 2.7.1.33). Genes: Godav_000004 (A0A7J8TIT8)
  (R)-pantothenate + ATP = (R)-4'-phosphopantothenate + ADP + H(+) [RHEA:16373]
  (R)-4'-phosphopantetheine sulfonate + H2O = (R)-pantetheine sulfonate + phosphate [RHEA:68336]
  (R)-4'-phosphopantetheine + H2O = (R)-pantetheine + phosphate [RHEA:68328]

Pathway: coenzyme A biosynthesis (cofactor biosynthesis) in Gossypium davidsonii.
